# Protein translocation > nucleus > nuclear pore complex (NPC) > outer ring > scaffold nucleoporin (NUP75/85)

Organism: Beta vulgaris subsp. vulgaris
Source: MapMan bin assignment (MapMan store resource 534)

Genes assigned to this bin (1):
- bv2_032380_ymuu

Identifier: 23.5.1.1.5
Parent bin: Protein translocation > nucleus > nuclear pore complex (NPC) > outer ring
